MapMan bin: Lipid metabolism > glycerolipid biosynthesis > cardiolipin > cardiolipin synthase
Species: Gossypium hirsutum
Database: MapMan bin assignment (PLAZA 5.0)
Identifier: 5.2.8.1
Parent bin: Lipid metabolism > glycerolipid biosynthesis > cardiolipin

Genes assigned to this bin (2):
- Gohir.A06G147600
- Gohir.D06G153400
